Pathway: Styrene degradation - Azoarcus sp. DD4
KEGG pathway azr00643
Organism: Azoarcus sp. DD4 (Prokaryotes > Bacteria > Betaproteobacteria > Azoarcus)
Projected from a reference pathway through KEGG orthologs, so not all of it need apply to this organism.
Class: Metabolism > Xenobiotics biodegradation and metabolism

Reactions:
* 4-Maleylacetoacetate <=> 4-Fumarylacetoacetate (R03181, EC 5.2.1.2). Catalysed by maleylacetoacetate isomerase: maiA (CJ010_22505).
* 4-Fumarylacetoacetate => Fumarate + Acetoacetate. Acetoacetate + Fumarate <=> 4-Fumarylacetoacetate + H2O (R01364, EC 3.7.1.2). Catalysed by fumarylacetoacetate (FAA) hydrolase: CJ010_22515.
* Acrylamide => Acrylic acid. Acrylic acid + Ammonia <=> Acrylamide + H2O (R05551, EC 3.5.1.4). Catalysed by amidase: CJ010_12755, CJ010_11215.
* 3-Vinylcatechol => 2-Hydroxy-6-oxoocta-2,4,7-trienoate. 3-Vinylcatechol + Oxygen <=> 2-Hydroxy-6-oxoocta-2,4,7-trienoate (R05404, EC 1.13.11.2). Catalysed by catechol 2,3-dioxygenase: CJ010_12185, CJ010_12275, CJ010_15240.
* 2-Hydroxy-6-oxoocta-2,4,7-trienoate => Acrylic acid + 2-Hydroxy-2,4-pentadienoate. 2-Hydroxy-6-oxoocta-2,4,7-trienoate + H2O <=> 2-Hydroxy-2,4-pentadienoate + Acrylic acid (R05362, EC 3.7.1.9). Catalysed by 2-hydroxymuconate-semialdehyde hydrolase: CJ010_12815.
* Phenylacetaldehyde => Phenylacetic acid. Phenylacetaldehyde + NAD+ + H2O <=> Phenylacetic acid + NADH + H+ (R02536, EC 1.2.1.39). Catalysed by phenylacetaldehyde dehydrogenase: CJ010_14295, CJ010_14900, CJ010_18750.
* 2-Phenylacetamide => Phenylacetic acid. 2-Phenylacetamide + H2O <=> Phenylacetic acid + Ammonia (R02540, EC 3.5.1.4). Catalysed by amidase: CJ010_12755, CJ010_11215.
* Phenylacetonitrile => Phenylacetic acid. Phenylacetonitrile + 2 H2O <=> Phenylacetic acid + Ammonia (R07855, EC 3.5.5.1). Catalysed by nitrilase: CJ010_16130, CJ010_15460.
